Organism: Mus musculus
Source: Rat Genome Database disease ontology annotations
Evidence codes: ISO sequence orthology

Genes annotated directly (1):
- Ptpa (protein phosphatase 2 protein activator): ISO from ClinVar; ISO from OMIM

Disease: Parkinson's disease 25
An early-onset Parkinson's disease characterized by mild to moderately impaired intellectual development that has material basis in homozygous or compound heterozygous mutation in the PTPA gene on chromosome 9q34.11.
Identifier: DOID:0070486
Synonyms: autosomal recessive early-onset Parkinson disease 25 with impaired intellectual development; PARK25
Parent terms: is a autosomal recessive disease; is a early-onset Parkinson's disease; is a intellectual disability
